# Predicted complex AJUBA-PTPN21
Organism: Homo sapiens
Complex Portal accession: CPX-20990

Components:
- PTPN21 (Tyrosine-protein phosphatase non-receptor type 21, UniProt Q16825)
- AJUBA (LIM domain-containing protein ajuba, UniProt Q96IF1)

hu.MAP: huMAP3_02230.1
Evidence: machine learning method evidence used in automatic assertion (ECO:0008004)